# Ribosome - Citrobacter telavivensis
KEGG pathway ctel03010
Organism: Citrobacter telavivensis (Prokaryotes > Bacteria > Enterobacteria > Citrobacter)
Genes are placed on KEGG's reference pathway by orthology. The organism may not use every step.
Class: Genetic Information Processing > Translation

Genes:
rplA (GBC03_06130): large subunit ribosomal protein L1 [K02863]
rplJ (GBC03_06135): large subunit ribosomal protein L10 [K02864]
rplK (GBC03_06125): large subunit ribosomal protein L11 [K02867]
rplM (GBC03_28345): large subunit ribosomal protein L13 [K02871]
rplN (GBC03_02315): large subunit ribosomal protein L14 [K02874]
rplO (GBC03_02270): large subunit ribosomal protein L15 [K02876]
rplP (GBC03_02330): large subunit ribosomal protein L16 [K02878]
rplQ (GBC03_02235): large subunit ribosomal protein L17 [K02879]
rplR (GBC03_02285): large subunit ribosomal protein L18 [K02881]
rplS (GBC03_10700): large subunit ribosomal protein L19 [K02884]
rplB (GBC03_02350): large subunit ribosomal protein L2 [K02886]
rplT (GBC03_18640): large subunit ribosomal protein L20 [K02887]
rplU (GBC03_28155): large subunit ribosomal protein L21 [K02888]
rplV (GBC03_02340): large subunit ribosomal protein L22 [K02890]
rplW (GBC03_02355): large subunit ribosomal protein L23 [K02892]
rplX (GBC03_02310): large subunit ribosomal protein L24 [K02895]
rplY (GBC03_13425): large subunit ribosomal protein L25 [K02897]
rpmB (GBC03_03820): large subunit ribosomal protein L28 [K02902]
rpmC (GBC03_02325): large subunit ribosomal protein L29 [K02904]
rplC (GBC03_02365): large subunit ribosomal protein L3 [K02906]
rpmD (GBC03_02275): large subunit ribosomal protein L30 [K02907]
rpmE (GBC03_05840): large subunit ribosomal protein L31 [K02909]
rpmF (GBC03_19765): large subunit ribosomal protein L32 [K02911]
rpmG (GBC03_03815): large subunit ribosomal protein L33 [K02913]
rpmH (GBC03_04355): large subunit ribosomal protein L34 [K02914]
rpmI (GBC03_18645): large subunit ribosomal protein L35 [K02916]
rplD (GBC03_02360): large subunit ribosomal protein L4 [K02926]
rplE (GBC03_02305): large subunit ribosomal protein L5 [K02931]
rplF (GBC03_02290): large subunit ribosomal protein L6 [K02933]
rplL (GBC03_06140): large subunit ribosomal protein L7/L12 [K02935]
rplI (GBC03_07420): large subunit ribosomal protein L9 [K02939]
rpsA (GBC03_20950): small subunit ribosomal protein S1 [K02945]
rpsJ (GBC03_02370): small subunit ribosomal protein S10 [K02946]
rpsK (GBC03_02250): small subunit ribosomal protein S11 [K02948]
rpsL (GBC03_02405): small subunit ribosomal protein S12 [K02950]
rpsM (GBC03_02255): small subunit ribosomal protein S13 [K02952]
rpsN (GBC03_02300): small subunit ribosomal protein S14 [K02954]
rpsO (GBC03_28005): small subunit ribosomal protein S15 [K02956]
rpsP (GBC03_10685): small subunit ribosomal protein S16 [K02959]
rpsQ (GBC03_02320): small subunit ribosomal protein S17 [K02961]
rpsR (GBC03_07415): small subunit ribosomal protein S18 [K02963]
rpsS (GBC03_02345): small subunit ribosomal protein S19 [K02965]
rpsB (GBC03_24980): small subunit ribosomal protein S2 [K02967]
rpsT (GBC03_25765): small subunit ribosomal protein S20 [K02968]
rpsU (GBC03_27220): small subunit ribosomal protein S21 [K02970]
rpsC (GBC03_02335): small subunit ribosomal protein S3 [K02982]
rpsD (GBC03_02245): small subunit ribosomal protein S4 [K02986]
rpsE (GBC03_02280): small subunit ribosomal protein S5 [K02988]
rpsF (GBC03_07405): small subunit ribosomal protein S6 [K02990]
rpsG (GBC03_02400): small subunit ribosomal protein S7 [K02992]
rpsH (GBC03_02295): small subunit ribosomal protein S8 [K02994]
rpsI (GBC03_28340): small subunit ribosomal protein S9 [K02996]
